Coronavirus disease - COVID-19 - Balaenoptera musculus (blue whale)
KEGG pathway bmus05171
Organism: Balaenoptera musculus (blue whale) (Eukaryotes > Animals > Mammals > Artiodactyla)
Genes are placed on KEGG's reference pathway by orthology. The organism may not use every step.
Class: Human Diseases > Infectious disease: viral

[Interactions and regulation (reference wiring, genes placed by orthology)]
  Angiotensin II activates AGTR1.
  ACE2 has lost its interaction with Angiotensin (1-7).
  Angiotensin (1-7) has lost its interaction with MAS1.
  CYBB activates Superoxide/Hydrogen peroxide.
  Superoxide/Hydrogen peroxide activates NFKB1/RELA.
  NFKB1/RELA induces expression of TNF, IL6, IL1B, IL12A/IL12B, 118899355 [MMP3], MMP1, 118887527 [CCL2] and CXCL8.
  TNF activates TNFRSF1A.
  TNFRSF1A indirectly activates NFKBIA/NFKBIB.
  HBEGF activates EGFR.
  ADAM17 activates TNF, HBEGF and IL6R.
  RNA has lost its interaction with the complex of RPS2 group (RPS2, RPS5, RPS6, RPS8, RPS9, RPS10, RPS11, RPS12, RPS13, RPS14, RPS16, RPS19, RPS23, RPS27A, RPS28, FAU, 118891114 [RP-S3Ae], 118905213 [RP-S5e], 118896837 [RP-S6e], 118898298 [RP-S6e], 118899799 [RP-S6e], 118905637 [RP-S6e], 118896359 [RP-S7e], 118899565 [RP-S11e], 118881384 [RP-S14e], 118905011 [RP-S15e], 118896656 [RP-S15Ae], 118892016 [RP-S17e], 118890341 [RP-S20e], 118906414 [RP-S26e], 118886644 [RP-S27e], 118899687 [RP-S27e], 118902845 [RP-S27e], 118881120 [RP-S27Ae], 118893025 [RP-S27Ae], 118900524 [RP-S27Ae], 118902720 [RP-S27Ae], 118902213 [RP-S28e]) + RPL3L group (RPL3L, RPL3, RPL7A, RPL8, RPL10, RPL10L, RPL10A, RPL11, RPL15, RPL18, RPL19, RPL21, RPL23, RPL23A, RSL24D1, RPL24, RPL26, RPL26L1, RPL27, RPL28, RPL38, UBA52, RPL36AL, RPLP0, RPLP1, RPLP2, 118894511 [RP-L3e], 118898476 [RP-L4e], 118882643 [RP-L8e], 118892475 [RP-L10e], 118891120 [RP-L10Ae], 118902370 [RP-L11e], 118898424 [RP-L12e], 118904291 [RP-L12e], 118891337 [RP-L13e], 118904853 [RP-L15e], 118897870 [RP-L21e], 118888825 [RP-L22e], 118894528 [RP-L22e], 118896089 [RP-L22e], 118896335 [RP-L23e], 118880362 [RP-L23Ae], 118881391 [RP-L24e], 118903627 [RP-L26e], 118904888 [RP-L26e], 118886941 [RP-L27Ae], 118901270 [RP-L28e], 118888756 [RP-L30e], 118880210 [RP-L31e], 118884898 [RP-L35Ae], 118889604 [RP-L35Ae], 118899542 [RP-L37e], 118902294 [RP-L37e], 118901013 [RP-L37Ae], 118890498 [RP-L38e], 118881574 [RP-L39e], 118880804 [RP-L44e], 118898961 [RP-LP1], 118902402 [RP-LP1], 118906152 [RP-LP2]).
  IL6 activates IL6R.
  IL6R activates IL6ST.
  IL6ST activates JAK1.
  JAK1 activates STAT3.
  STAT3 activates NFKB1/RELA.
  IL6 activates the complex of IL6R + IL6ST.
  The complex of IL6R + IL6ST activates JAK1.
  118905421 [IGH] binds 118895622 [FCGR2A].
  118895622 [FCGR2A] activates SYK.
  118895622 [FCGR2A] indirectly activates MAPK3 group (MAPK3, MAPK1, MAPK11, MAPK12, MAPK13, MAPK14).
  SYK activates PIK3CD group (PIK3CD, PIK3CA, PIK3CB, PIK3R1, PIK3R2, 118901944 [PIK3R1_2_3]) and PLCG1/PLCG2.
  PLCG1/PLCG2 activates Diacylglycerol.
  Diacylglycerol activates PRKCA/PRKCB/PRKCG.
  TLR2/TLR4 activates MYD88.
  MYD88 activates IRAK1/IRAK4.
  IRAK1/IRAK4 activates TRAF6.
  TRAF6 activates the complex of MAP3K7 + TAB2.
  TLR7/TLR8 activates IRAK1/IRAK4.
  TLR3 activates TRAF3.
  TRAF3 activates the complex of IKBKE + TBK1.
  The complex of IKBKE + TBK1 activates IRF3 by phosphorylation.
  IRF3 induces expression of 118896746 [IFNA] group (118896746 [IFNA], 118896908 [IFNA], 118896929 [IFNA], 118896943 [IFNA], 118897134 [IFNA]) and IFNB1.
  MAP3K7 indirectly activates MAPK8/MAPK9/MAPK10.
  MAP3K7 activates CHUK/IKBKB/IKBKG by phosphorylation.
  MAPK8/MAPK9/MAPK10 activates JUN/FOS by phosphorylation.
  CHUK/IKBKB/IKBKG phosphorylates NFKBIB/NFKBIA.
  NFKB1/RELA induces expression of NLRP3.
  ISG15 binds IFIH1.
  IFIH1 activates MAVS.
  MAVS activates TRAF3.
  RIGI activates MAVS.
  CASP1 activates IL1B.
  ISG15 binds IRF3.
  CGAS activates Cyclic GMP-AMP.
  Cyclic GMP-AMP activates STING1.
  STING1 binds TBK1.
  TBK1 activates IRF3.
  IFNAR1/IFNAR2 binds JAK1/TYK2.
  JAK1/TYK2 activates STAT1 and STAT2 by phosphorylation.
  STAT2 binds IRF9.
  IRF9 induces expression of ADAR, OAS2/118879886 [OAS]/118879887 [OAS], MX2/118894818 [MX] and EIF2AK2.
  STAT1 binds IRF9.
  118905421 [IGH] binds C1QA/C1R/C1S.
  C1QA/C1R/C1S activates C2 and 118903146 [C4].
  CFB activates C3.
  C3 activates C3AR1.
  C5 activates C5 group (C5, C6, C7, C8A, C8B, C8G, C9) and C5AR1.
  C5AR1 indirectly activates SELP and VWF.
  C6 group (C6, C7, C8A, C8B, C8G, C9) activates C5 group.
  MBL2/118883020 [MBL] activates MASP1/MASP2.
  MASP1/MASP2 activates MASP1 and F2.
  MASP1 activates CFD.
  CFD activates C3.
  F2 activates F13A1/F13B.

[Genes]
  PIK3CD (118892181): phosphatidylinositol 4,5-bisphosphate 3-kinase catalytic subunit delta isoform isoform X1 [K00922; EC 2.7.1.153]
  PIK3CA (118894592): LOW QUALITY PROTEIN: phosphatidylinositol 4,5-bisphosphate 3-kinase catalytic subunit alpha isoform [K00922; EC 2.7.1.153]
  PIK3CB (118894671): phosphatidylinositol 4,5-bisphosphate 3-kinase catalytic subunit beta isoform isoform X1 [K00922; EC 2.7.1.153]
  PLCG1 (118881019): 1-phosphatidylinositol 4,5-bisphosphate phosphodiesterase gamma-1 isoform X1 [K01116; EC 3.1.4.11]
  118886312: angiotensin-converting enzyme isoform X1 [K01283; EC 3.4.15.1]
  ACE (118886658): LOW QUALITY PROTEIN: angiotensin-converting enzyme [K01283; EC 3.4.15.1]
  F2 (118899281): prothrombin isoform X1 [K01313; EC 3.4.21.5]
  C1R (118902500): complement C1r subcomponent isoform X1 [K01330; EC 3.4.21.41]
  C1S (118902480): complement C1s subcomponent isoform X1 [K01331; EC 3.4.21.42]
  C2 (118903150): complement C2 [K01332; EC 3.4.21.43]
  CFD (118892700): complement factor D [K01334; EC 3.4.21.46]
  CFB (118903152): complement factor B [K01335; EC 3.4.21.47]
  CASP1 (118899438): caspase-1 [K01370; EC 3.4.22.36]
  MMP1 (118898730): interstitial collagenase [K01388; EC 3.4.24.7]
  118899355: stromelysin-1-like [K01394; EC 3.4.24.17]
  NFKB1 (118895446): LOW QUALITY PROTEIN: nuclear factor NF-kappa-B p105 subunit [K02580]
  NFKBIB (118884721): NF-kappa-B inhibitor beta [K02581]
  PIK3R1 (118891709): phosphatidylinositol 3-kinase regulatory subunit alpha isoform X1 [K02649]
  PIK3R2 (118892996): phosphatidylinositol 3-kinase regulatory subunit beta isoform X1 [K02649]
  118901944: phosphatidylinositol 3-kinase regulatory subunit gamma [K02649]
  PRKCA (118886504): protein kinase C alpha type isoform X1 [K02677; EC 2.7.11.13]
  118891120: large subunit ribosomal protein L10Ae [K02865]
  RPL10A (118903700): large subunit ribosomal protein L10Ae [K02865]
  RPL10 (118889055): large subunit ribosomal protein L10e [K02866]
  RPL10L (118890644): large subunit ribosomal protein L10e [K02866]
  118892475: large subunit ribosomal protein L10e [K02866]
  RPL11 (118895391): large subunit ribosomal protein L11e [K02868]
  118902370: large subunit ribosomal protein L11e [K02868]
  118898424: LOW QUALITY PROTEIN: 60S ribosomal protein L12-like [K02870]
  118904291: 60S ribosomal protein L12-like [K02870]
  118891337: 60S ribosomal protein L13 [K02873]
  RPL15 (118894264): large subunit ribosomal protein L15e [K02877]
  118904853: large subunit ribosomal protein L15e [K02877]
  RPL18 (118884821): large subunit ribosomal protein L18e [K02883]
  RPL19 (118887152): large subunit ribosomal protein L19e [K02885]
  RPL21 (118884226): 60S ribosomal protein L21 [K02889]
  118897870: 60S ribosomal protein L21-like [K02889]
  118888825: LOW QUALITY PROTEIN: 60S ribosomal protein L22-like 1 [K02891]
  118894528: 60S ribosomal protein L22-like [K02891]
  118896089: 60S ribosomal protein L22-like [K02891]
  118880362: large subunit ribosomal protein L23Ae [K02893]
  RPL23A (118886709): large subunit ribosomal protein L23Ae [K02893]
  RPL23 (118886904): large subunit ribosomal protein L23e [K02894]
  118896335: large subunit ribosomal protein L23e [K02894]
  118881391: large subunit ribosomal protein L24e [K02896]
  RSL24D1 (118891022): large subunit ribosomal protein L24e [K02896]
  RPL24 (118894160): large subunit ribosomal protein L24e [K02896]
  RPL26 (118887155): large subunit ribosomal protein L26e [K02898]
  RPL26L1 (118891712): large subunit ribosomal protein L26e [K02898]
  118903627: large subunit ribosomal protein L26e [K02898]
  118904888: large subunit ribosomal protein L26e [K02898]
  118886941: 60S ribosomal protein L27a-like [K02900]
  RPL27 (118886421): large subunit ribosomal protein L27e [K02901]
  RPL28 (118885899): large subunit ribosomal protein L28e [K02903]
  118901270: large subunit ribosomal protein L28e [K02903]
  118888756: 60S ribosomal protein L30-like [K02908]
  118880210: 60S ribosomal protein L31-like [K02910]
  118884898: 60S ribosomal protein L35a-like [K02917]
  118889604: 60S ribosomal protein L35a-like [K02917]
  118901013: 60S ribosomal protein L37a-like [K02921]
  118899542: 60S ribosomal protein L37-like [K02922]
  118902294: LOW QUALITY PROTEIN: 60S ribosomal protein L37-like [K02922]
  RPL38 (118887433): large subunit ribosomal protein L38e [K02923]
  118890498: large subunit ribosomal protein L38e [K02923]
  118881574: 60S ribosomal protein L39-like [K02924]
  RPL3L (118881841): large subunit ribosomal protein L3e [K02925]
  118894511: large subunit ribosomal protein L3e [K02925]
  RPL3 (118902319): large subunit ribosomal protein L3e [K02925]
  UBA52 (118892000): ubiquitin-60S ribosomal protein L40 [K02927]
  118880804: 60S ribosomal protein L36a-like [K02929]
  RPL36AL (118889991): 60S ribosomal protein L36a-like [K02929]
  118898476: 60S ribosomal protein L4-like [K02930]
  RPL7A (118896795): large subunit ribosomal protein L7Ae [K02936]
  118882643: large subunit ribosomal protein L8e [K02938]
  RPL8 (118883575): large subunit ribosomal protein L8e [K02938]
  RPLP0 (118880116): large subunit ribosomal protein LP0 [K02941]
  RPLP1 (118889169): 60S acidic ribosomal protein P1 [K02942]
  118898961: 60S acidic ribosomal protein P1-like [K02942]
  118902402: 60S acidic ribosomal protein P1-like [K02942]
  RPLP2 (118900121): large subunit ribosomal protein LP2 [K02943]
  118906152: large subunit ribosomal protein LP2 [K02943]
  RPS10 (118903124): small subunit ribosomal protein S10e [K02947]
  RPS11 (118885007): small subunit ribosomal protein S11e [K02949]
  118899565: small subunit ribosomal protein S11e [K02949]
  RPS12 (118904963): small subunit ribosomal protein S12e [K02951]
  RPS13 (118900050): small subunit ribosomal protein S13e [K02953]
  118881384: small subunit ribosomal protein S14e [K02955]
  RPS14 (118891724): small subunit ribosomal protein S14e [K02955]
  118896656: 40S ribosomal protein S15a-like [K02957]
  118905011: 40S ribosomal protein S15-like [K02958]
  RPS16 (118884516): small subunit ribosomal protein S16e [K02960]
  118892016: 40S ribosomal protein S17-like [K02962]
  RPS19 (118885671): 40S ribosomal protein S19 isoform X1 [K02966]
  118890341: 40S ribosomal protein S20 [K02969]
  RPS23 (118891688): 40S ribosomal protein S23 [K02973]
  118906414: 40S ribosomal protein S26-like [K02976]
  118881120: ubiquitin-40S ribosomal protein S27a-like [K02977]
  118893025: ubiquitin-40S ribosomal protein S27a-like [K02977]
  118900524: ubiquitin-40S ribosomal protein S27a-like [K02977]
  118902720: ubiquitin-like [K02977]
  RPS27A (118906003): ubiquitin-40S ribosomal protein S27a [K02977]
  118886644: 40S ribosomal protein S27-like [K02978]
  118899687: 40S ribosomal protein S27-like [K02978]
  118902845: 40S ribosomal protein S27-like isoform X1 [K02978]
  RPS28 (118892764): small subunit ribosomal protein S28e [K02979]
  118902213: small subunit ribosomal protein S28e [K02979]
  RPS2 (118881136): 40S ribosomal protein S2 [K02981]
  FAU (118898874): ubiquitin-like protein fubi and ribosomal protein S30 [K02983]
  118891114: 40S ribosomal protein S3a-like [K02984]
  RPS5 (118884951): small subunit ribosomal protein S5e [K02989]
  118905213: small subunit ribosomal protein S5e [K02989]
  118896837: 40S ribosomal protein S6-like [K02991]
  RPS6 (118897490): 40S ribosomal protein S6 [K02991]
  118898298: 40S ribosomal protein S6-like [K02991]
  118899799: 40S ribosomal protein S6-like [K02991]
  118905637: 40S ribosomal protein S6-like [K02991]
  118896359: 40S ribosomal protein S7-like [K02993]
  RPS8 (118883056): small subunit ribosomal protein S8e [K02995]
  RPS9 (118884781): small subunit ribosomal protein S9e [K02997]
  TNF (118903810): tumor necrosis factor [K03156]
  TNFRSF1A (118901803): tumor necrosis factor receptor superfamily member 1A isoform X1 [K03158]
  TRAF3 (118890316): LOW QUALITY PROTEIN: TNF receptor-associated factor 3 [K03174]
  TRAF6 (118899213): TNF receptor-associated factor 6 isoform X1 [K03175; EC 2.3.2.27]
  VWF (118901659): von Willebrand factor isoform X1 [K03900]
  FGA (118895849): fibrinogen alpha chain [K03903]
  FGB (118895672): fibrinogen beta chain isoform X1 [K03904]
  FGG (118895651): fibrinogen gamma chain isoform X1 [K03905]
  F13B (118886815): coagulation factor XIII B polypeptide [K03906]
  F13A1 (118903059): coagulation factor XIII A chain [K03917; EC 2.3.2.13]
  C1QA (118889661): complement C1q subcomponent subunit A [K03986]
  118903146: complement C4-like [K03989]
  C3 (118892101): complement C3 [K03990]
  MBL2 (118882930): mannose-binding lectin [K03991]
  118883020: mannose-binding lectin [K03991]
  MASP1 (118894189): mannan-binding lectin serine protease 1 [K03992; EC 3.4.21.-]
  MASP2 (118891774): LOW QUALITY PROTEIN: mannan-binding lectin serine protease 2 [K03993; EC 3.4.21.104]
  C5 (118897527): complement C5 [K03994]
  C6 (118892342): complement component 6 [K03995]
  C7 (118892460): complement component 7 [K03996]
  C8A (118904179): complement component 8 subunit alpha [K03997]
  C8B (118900259): complement component 8 subunit beta [K03998]
  C8G (118897218): complement component 8 subunit gamma [K03999]
  C9 (118891969): complement component 9 [K04000]
  C3AR1 (118902290): C3a anaphylatoxin chemotactic receptor isoform X1 [K04009]
  C5AR1 (118885391): C5a anaphylatoxin chemotactic receptor 1 [K04010]
  AGTR1 (118894942): type-1 angiotensin II receptor [K04166]
  MAS1 (118905267): proto-oncogene Mas [K04303]
  EGFR (118900495): epidermal growth factor receptor isoform X1 [K04361; EC 2.7.10.1]
  MAPK3 (118880663): mitogen-activated protein kinase 3 isoform X1 [K04371; EC 2.7.11.24]
  MAPK1 (118906690): mitogen-activated protein kinase 1 [K04371; EC 2.7.11.24]
  FOS (118890999): proto-oncogene protein c-fos [K04379]
  TAB2 (118905110): TGF-beta-activated kinase 1 and MAP3K7-binding protein 2 [K04404]
  MAP3K7 (118905068): mitogen-activated protein kinase kinase kinase 7 isoform X1 [K04427; EC 2.7.11.25]
  MAPK8 (118883114): mitogen-activated protein kinase 8 isoform X1 [K04440; EC 2.7.11.24]
  MAPK9 (118893249): LOW QUALITY PROTEIN: mitogen-activated protein kinase 9 [K04440; EC 2.7.11.24]
  MAPK10 (118896118): mitogen-activated protein kinase 10 isoform X1 [K04440; EC 2.7.11.24]
  MAPK11 (118901762): mitogen-activated protein kinase 11 isoform X1 [K04441; EC 2.7.11.24]
  MAPK12 (118901763): mitogen-activated protein kinase 12 isoform X1 [K04441; EC 2.7.11.24]
  MAPK13 (118904356): mitogen-activated protein kinase 13 isoform X1 [K04441; EC 2.7.11.24]
  MAPK14 (118904357): mitogen-activated protein kinase 14 isoform X1 [K04441; EC 2.7.11.24]
  JUN (118901549): transcription factor AP-1 [K04448]
  CHUK (118883002): inhibitor of nuclear factor kappa-B kinase subunit alpha isoform X1 [K04467; EC 2.7.11.10]
  IL1B (118906007): interleukin-1 beta [K04519]
  STAT3 (118887532): signal transducer and activator of transcription 3 isoform X1 [K04692]
  IRF9 (118889721): interferon regulatory factor 9 [K04693]
  MYD88 (118904029): myeloid differentiation primary response protein MyD88 isoform X1 [K04729]
  IRAK1 (118888703): interleukin-1 receptor-associated kinase 1 isoform X1 [K04730; EC 2.7.11.1]
  IRAK4 (118902731): interleukin-1 receptor-associated kinase 4 isoform X1 [K04733; EC 2.7.11.1]
  NFKBIA (118891010): NF-kappa-B inhibitor alpha [K04734]
  RELA (118899660): transcription factor p65 isoform X1 [K04735]
  IL6R (118883938): interleukin 6 receptor [K05055]
  IL6ST (118891872): LOW QUALITY PROTEIN: interleukin-6 receptor subunit beta [K05060]
  IFNAR1 (118894360): interferon alpha/beta receptor 1 isoform X1 [K05130]
  IFNAR2 (118894162): interferon alpha/beta receptor 2 isoform X1 [K05131]
  TLR3 (118887948): toll-like receptor 3 [K05401]
  TLR7 (118888620): toll-like receptor 7 [K05404]
  IL6 (118900814): interleukin-6 [K05405]
  IL12A (118894377): interleukin-12 subunit alpha [K05406]
  TBK1 (118902324): serine/threonine-protein kinase TBK1 [K05410; EC 2.7.11.10]
  IRF3 (118884995): interferon regulatory factor 3 isoform X1 [K05411]
  118896746: interferon alpha-1-like [K05414]
  118896908: interferon alpha-1-like [K05414]
  118896929: interferon alpha-1-like [K05414]
  118896943: interferon alpha-1-like [K05414]
  118897134: interferon alpha-1-like [K05414]
  IFNB1 (118897323): interferon beta [K05415]
  CSF3 (118886942): granulocyte colony-stimulating factor [K05423]
  IL12B (118893547): interleukin-12 subunit beta [K05425]
  CSF2 (118892884): granulocyte-macrophage colony-stimulating factor [K05427]
  IL2 (118895628): interleukin 2 [K05429]
  SYK (118897548): tyrosine-protein kinase SYK isoform X1 [K05855; EC 2.7.10.2]
  PLCG2 (118885802): LOW QUALITY PROTEIN: 1-phosphatidylinositol 4,5-bisphosphate phosphodiesterase gamma-2 [K05859; EC 3.1.4.11]
  ADAM17 (118905722): disintegrin and metalloproteinase domain-containing protein 17 isoform X1 [K06059; EC 3.4.24.86]
  118895622: low affinity immunoglobulin gamma Fc receptor II-a [K06472]
  SELP (118892060): selectin, platelet [K06496]
  NRP1 (118890094): neuropilin 1 [K06724]
  118905421: putative V-set and immunoglobulin domain-containing-like protein IGHV4OR15-8 [K06856]
  IKBKB (118887797): inhibitor of nuclear factor kappa-B kinase subunit beta isoform X1 [K07209; EC 2.7.11.10]
  IKBKG (118889045): NF-kappa-B essential modulator isoform X1 [K07210]
  IKBKE (118893413): inhibitor of nuclear factor kappa-B kinase subunit epsilon isoform X1 [K07211; EC 2.7.11.10]
  HBEGF (118892425): heparin-binding EGF-like growth factor [K08523]
  TMPRSS2 (118894571): transmembrane protease serine 2 [K09633; EC 3.4.21.122]
  ACE2 (118888930): angiotensin-converting enzyme 2 [K09708; EC 3.4.17.23]
  CXCL8 (118895640): interleukin-8 [K10030]
  TLR2 (118896009): toll-like receptor 2 [K10159]
  TLR4 (118897312): toll-like receptor 4 isoform X1 [K10160]
  TLR8 (118888583): toll-like receptor 8 [K10170]
  JAK1 (118895748): LOW QUALITY PROTEIN: tyrosine-protein kinase JAK1 [K11217; EC 2.7.10.2]
  TYK2 (118892841): non-receptor tyrosine-protein kinase TYK2 isoform X1 [K11219; EC 2.7.10.2]
  STAT1 (118898022): signal transducer and activator of transcription 1-alpha/beta [K11220]
  STAT2 (118901552): signal transducer and activator of transcription 2 isoform X1 [K11221]
  ISG15 (118903184): ubiquitin-like protein ISG15 [K12159]
  RIGI (118896522): LOW QUALITY PROTEIN: antiviral innate immune response receptor RIG-I [K12646; EC 5.6.2.6]
  IFIH1 (118898539): interferon-induced helicase C domain-containing protein 1 isoform X1 [K12647; EC 5.6.2.6]
  MAVS (118881552): mitochondrial antiviral-signaling protein isoform X1 [K12648]
  STING1 (118892150): stimulator of interferon genes protein [K12654]
  CXCL10 (118895773): C-X-C motif chemokine 10 [K12671]
  NLRP3 (118893644): NACHT, LRR and PYD domains-containing protein 3 [K12800]
  ADAR (118896082): double-stranded RNA-specific adenosine deaminase isoform X1 [K12968; EC 3.5.4.37]
  OAS2 (118879885): 2'-5'-oligoadenylate synthase 2 isoform X1 [K14216; EC 2.7.7.84]
  118879886: 2'-5'-oligoadenylate synthase 1-like [K14216; EC 2.7.7.84]
  118879887: 2'-5'-oligoadenylate synthase 1-like [K14216; EC 2.7.7.84]
  118887527: C-C motif chemokine 2 [K14624]
  118894818: interferon-induced GTP-binding protein Mx [K14754]
  MX2 (118894834): interferon-induced GTP-binding protein Mx [K14754]
  EIF2AK2 (118905730): interferon-induced, double-stranded RNA-activated protein kinase isoform X1 [K16195; EC 2.7.11.1]
  CGAS (118905482): cyclic GMP-AMP synthase isoform X1 [K17834; EC 2.7.7.86]
  PRKCB (118881786): protein kinase C beta type isoform X1 [K19662; EC 2.7.11.13]
  PRKCG (118884764): protein kinase C gamma type [K19663; EC 2.7.11.13]
  CYBB (118888604): NADPH oxidase 2 [K21421; EC 1.-.-.-]
